External stimuli response > temperature > heat response > monogalactosyldiacylglycerol lipase (HIL1)
Oryza alta, MapMan bin assignment (PLAZA 5.0)

Identifier: 26.4.2.2
Parent bin: External stimuli response > temperature > heat response

Genes assigned to this bin (2):
- GWHGAZTO080086
- GWHGAZTO030409
